# Protein modification > phosphorylation > protein aspartate phosphatase superfamily > FCP phosphatase families > subcluster J phosphatase

Organism: Aquilegia oxysepala
Source: MapMan bin assignment (PLAZA 5.0)

Genes assigned to this bin (1):
- Aqoxy6G00135

Identifier: 18.4.26.1.8
Parent bin: Protein modification > phosphorylation > protein aspartate phosphatase superfamily > FCP phosphatase families
